EMBL GEMs Alicyclobacillus herbarius DSM 13609: genome-scale metabolic model of Alicyclobacillus herbarius DSM 13609
Built automatically with CarveMe from the RefSeq genome (Machado et al. 2018, PMID 30192979).

The model has 1623 reactions, 1172 metabolites and 751 genes. Metabolites by compartment: cytosol 812, periplasm 181, extracellular space 179.
The model file names no subsystems; reactions are grouped by the subsystem or pathway that their identifiers have in BiGG, VMH, KEGG or MetaCyc, so a group may be only a fragment of its pathway.

Subsystems (reactions, genes):
- Exchange and demand reactions: 181, 0
- Glycerophospholipid metabolism: 121, 15
- Transport, Inner Membrane: 111, 30
- Alternate Carbon Metabolism: 107, 91
- Cell Envelope Biosynthesis: 107, 47
- Cofactor and Prosthetic Group Biosynthesis: 106, 98
- Nucleotide Salvage Pathway: 76, 46
- Transport, Outer Membrane Porin: 76, 2
- Transport: 75, 72
- Membrane Lipid Metabolism: 51, 20
- Transport, extracellular: 31, 24
- Arginine and proline metabolism: 26, 28
- Reactions with no subsystem: 25, 18
- Inorganic Ion Transport and Metabolism: 24, 12
- Glycolysis / Gluconeogenesis: 22, 26
- Tyrosine, Tryptophan, and Phenylalanine Metabolism: 22, 22
- Purine and Pyrimidine Biosynthesis: 21, 19
- Amino acids and related molecules: 20, 18
- Valine, leucine, and isoleucine metabolism: 19, 17
- Methionine Metabolism: 18, 11
- Citric Acid Cycle: 13, 17
- Cysteine Metabolism: 13, 16
- Histidine metabolism: 13, 12
- Threonine and Lysine Metabolism: 13, 16
- Transport, Outer Membrane: 12, 2
- Oxidative Phosphorylation: 12, 14
- Pentose phosphate pathway: 12, 10
- Murein Biosynthesis: 11, 8
- Folate Metabolism: 11, 9
- Murein Recycling: 10, 6
- Carbohydrates and related molecules: 10, 9
- Pyruvate metabolism: 8, 8
- Glycine and Serine Metabolism: 8, 9
- Phosphate and sulfur: 8, 2
- Mannan Metabolism: 7, 1
- Central Metabolism: 7, 10
- Lipids: 6, 7
- Vitamins and Cofactor Biosynthesis: 6, 4
- Amino Acid Metabolism: 6, 5
- Alanine and Aspartate Metabolism: 6, 6
- Xylan Metabolism: 6, 2
- 4 hydroxyphenylacetate catabolism: 5, 6
- Anaplerotic Reactions: 5, 6
- Aromatic Compounds Degradation, Toluene Pathway: 4, 3
- Pentose and glucuronate interconversions: 4, 3
- Nucleotide Metabolism: 4, 4
- Sulfur metabolism: 4, 3
- Methylglyoxal Metabolism: 4, 5
- Other Amino Acid Metabolism: 4, 3
- Aromatic Compound degradation: 4, 1
- Valine, leucine and isoleucine degradation: 4, 4
- Fructose and mannose metabolism: 4, 6
- Putative Transporters: 4, 2
- Galactose metabolism: 4, 2
- Nitrogen metabolism: 4, 2
- Lipopolysaccharide Biosynthesis / Recycling: 4, 0
- Butanoate metabolism: 3, 1
- Tyrosine metabolism: 3, 2
- Fatty Acid Degradation: 3, 7
- Riboflavin metabolism: 3, 3
- Nucleotides and nucleic acids: 3, 4
- Lysine biosynthesis: 3, 2
- Glycerolipid metabolism: 3, 4
- Purine metabolism: 3, 2
- Membrane bioenergetics: 3, 7
- Pyrimidine metabolism: 3, 3
- Pyrimidine catabolism: 3, 3
- Fatty acid activation: 3, 3
- Glutamate metabolism: 3, 5
- Glyoxylate and dicarboxylate metabolism: 3, 6
- Glyoxylate Metabolism: 3, 4
- NAD Metabolism: 3, 3
- TCA cycle: 3, 4
- Glycolysis: 2, 2
- Aromatic Compounds Degradation, B Ketoadipate pathway: 2, 2
- Propanoate metabolism: 2, 2
- Nucleotides: 2, 2
- Coenzymes and prosthetic groups: 2, 2
- Tryptophan metabolism: 2, 2
- Glycine, serine and threonine metabolism: 2, 3
- Alternate Carbon and Nitrogen source, Amines and Polyamines Metabolism: 2, 2
- Starch and sucrose metabolism: 2, 1
- cyanophycin metabolism: 2, 2
- Secondary transporters: 2, 1
- Folate biosynthesis: 2, 2
- Polyprenyl Metabolism: 2, 1
- Fatty Acid Metabolism: 2, 0
- Glucan Metabolism: 2, 1
- Glycine, serine, alanine, and threonine metabolism: 2, 2
- Mannitol Metabolism: 2, 1
- Biomass and maintenance functions: 2, 3
- Gluconeogenesis: 2, 0
- Ubiquinone and other terpenoid-quinone biosynthesis: 1, 1
- Benzoate degradation: 1, 3
- Urea cycle and metabolism of amino groups: 1, 1
- Transport of unknown mechanism: 1, 0
- Purine metabolism (De novo): 1, 2
- Stickland Reaction: 1, 1
- Redox Metabolism: 1, 2
- Alanine, aspartate and glutamate metabolism: 1, 1
- Cellulose Metabolism: 1, 1
- Transport, ABC system: 1, 0
- UTP/CTP de novo Synthesis: 1, 1
- Methane metabolism: 1, 2
- Energy Metabolism: 1, 0
- Respiratory chain: 1, 0
- One carbon pool by folate: 1, 2
- Membrane Metabolism: 1, 0
- Laminarine Metabolism: 1, 1
- Photosynthesis: 1, 1
- Inositol phosphate metabolism: 1, 1
- 1 2 Propanediol Catabolism: 1, 1
- Inositol Metabolism: 1, 1
- Nicotinate and nicotinamide metabolism: 1, 1
- Nitrite metabolism: 1, 1
- Glutathione metabolism: 1, 2
- Aromatic Acid Breakdown: 1, 1
- Vitamin B6 metabolism: 1, 1
- ATP-driven transport: 1, 0
- PEP-dependent transporter: 1, 0
- Oxidoreduction of electron transfer metabolites: 1, 1
- Sulfur Cysteine and methionine metabolism: 1, 1
- Lipopolysaccharide biosynthesis: 1, 1
- Cofactor and Prosthetic Group Metabolism: 1, 3
- Thiamine metabolism: 1, 1
- Aminosugar metabolism: 1, 2
- UREA CYCLE: 1, 3

Biomass reaction Biomass reaction: 0.000215957 10-Formyltetrahydrofolate + 0.497466 L-Alanine + 0.000215957 S-Adenosyl-L-methionine + 0.286451 L-Arginine + 0.233442 L-Asparagine + 0.233442 L-Aspartate + 52.4155 ATP + 0.00504062 Calcium + 0.00504062 Chloride + 0.000557809 Coenzyme A + 9.68419e-05 Co2+ + 0.129292 CTP + 0.000686609 Cu2+ + 0.0886878 L-Cysteine + 0.0253397 DATP + 0.0261638 DCTP + 0.0261638 DGTP + 0.0253397 DTTP + 0.000215957 Flavin adenine dinucleotide oxidized + 0.00650293 Fe2+ + 0.00756142 Fe3+ + 0.254849 L-Glutamine + 0.254849 L-Glutamate + 0.59329 Glycine + 0.208303 GTP + 47.0666 H2O + 0.0917461 L-Histidine + 0.281354 L-Isoleucine + 0.189029 Potassium + 0.436303 L-Leucine + 0.332324 L-Lysine + 0.148832 L-Methionine + 0.00840103 Magnesium + 0.000215957 5,10-Methylenetetrahydrofolate + 0.000669178 Mn2+ + 9.68419e-05 Menaquinol 8 + 0.00177318 Nicotinamide adenine dinucleotide + 0.000432883 Nicotinamide adenine dinucleotide phosphate + 0.179414 L-Phenylalanine + 0.214074 L-Proline + 0.000215957 Pyridoxal 5'-phosphate + 0.000215957 Riboflavin + 0.208977 L-Serine + 0.004201 Sulfate + 0.000215957 5,6,7,8-Tetrahydrofolate + 0.000215957 Thiamine diphosphate + 0.245675 L-Threonine + 0.0550478 L-Tryptophan + 0.133541 L-Tyrosine + 0.0968419 Undecaprenyl-diphospho-N-acetylmuramoyl-(N-acetylglucosamine)-L-ala-D-glu-meso-2,6-diaminopimeloyl-D-ala-D-ala + 0.139553 UTP + 0.409798 L-Valine + 0.000330231 Zinc => 52.2462 ADP + 52.2462 H+ + 52.242 Phosphate + 0.749462 Diphosphate